Succinyl-CoA degradation in Drosophila guanche

Class: Ketone metabolism. Proteins placed by automatic annotation (unreviewed entries).

Sub-pathway: acetoacetyl-CoA from succinyl-CoA
Step 1 of 1: 3-oxoacid CoA-transferase (EC 2.8.3.5). Genes: DGUA_6G015384 (A0A3B0JTJ5)
  a 3-oxo acid + succinyl-CoA = a 3-oxoacyl-CoA + succinate [RHEA:24564]
